Thiamine biosynthesis in Halalkalicoccus jeotgali B3

Genome GCF_000196895.1 (Euryarchaeota); 6 of 11 orthologous groups present.

- ThiD, Hydroxymethylpyrimidine/phosphomethylpyrimidine kinase (COG0351; EC 2.7.1.49;EC 2.7.4.7): HACJB3_RS13860 (WP_049934485.1, 455 aa)
  4-amino-5-hydroxymethyl-2-methylpyrimidine + ATP = 4-amino-2-methyl-5-(phosphooxymethyl)pyrimidine + ADP + H(+); 4-amino-2-methyl-5-(phosphooxymethyl)pyrimidine + ATP = 4-amino-2-methyl-5-(diphosphooxymethyl)pyrimidine + ADP
- ThiS, Sulfur carrier protein ThiS (COG2104): HACJB3_RS01125 (WP_008418798.1, 65 aa)
- ThiI, Adenylyl- and sulfurtransferase ThiI (COG0301; EC 2.8.1.4): HACJB3_RS07620 (WP_008417673.1, 388 aa)
  [ThiI sulfur-carrier protein]-S-sulfanyl-L-cysteine + a uridine in tRNA + 2 reduced [2Fe-2S]-[ferredoxin] + ATP + H(+) = [ThiI sulfur-carrier protein]-L-cysteine + a 4-thiouridine in tRNA + 2 oxidized [2Fe-2S]-[ferredoxin] + AMP + diphosphate
- ThiH, 2-iminoacetate synthase ThiH (COG1060; EC 4.1.99.19): HACJB3_RS04740 (WP_008414473.1, 448 aa), HACJB3_RS04750 (WP_008414476.1, 357 aa)
  L-tyrosine + S-adenosyl-L-methionine + NADPH = 2-iminoacetate + 4-methylphenol + 5'-deoxyadenosine + L-methionine + NADP(+)
- ThiL, Thiamine monophosphate kinase (COG0611; EC 2.7.4.16): HACJB3_RS04115 (WP_008414266.1, 287 aa)
  thiamine phosphate + ATP = thiamine diphosphate + ADP
- ThiR, Thiamin biosynthesis enzyme, contains thiamin monophosphate synthase domain (COG1992): HACJB3_RS12535 (WP_008415899.1, 300 aa), HACJB3_RS13860 (WP_049934485.1, 455 aa)
Not found in this genome: ThiC (COG0422), ThiE (COG0352), ThiG (COG2022), ThiM (COG2145), ThiN (COG1564)
